One subsystem of EMBL GEMs Aidingimonas halophila DSM 19219, a genome-scale metabolic model of Aidingimonas halophila DSM 19219: 10 reactions and 15 genes.
The model file names no subsystems; reactions are grouped by the subsystem or pathway that their identifiers have in BiGG, VMH, KEGG or MetaCyc, so a group may be only a fragment of its pathway.

reaction | equation | compartment | EC | gene rule | PMID
Acetate kinase | Acetate + ATP <-> Acetyl phosphate + ADP | cytosol | 2.7.2.15 | WP_092569863.1 | -
Phosphotransacetylase | Acetyl-CoA + Phosphate <-> Acetyl phosphate + CoA | cytosol | 2.3.1.8 | WP_092569861.1 | -
Acetyl-CoA synthetase | Acetate + ATP + CoA -> Acetyl-CoA + AMP + Diphosphate | cytosol | 6.2.1.1 | WP_092568284.1 or WP_092569879.1 | -
Aldose reductase (acetol) | Acetol + H+ + NADPH -> (S)-Propane-1,2-diol + NADP+ | cytosol | - | - | -
D-Lactaldehyde NAD+ oxidoreductase (glutathione-formylating) | Reduced glutathione + D-Lactaldehyde + NAD+ <-> H+ + (R)-S-Lactoylglutathione + NADH | cytosol | - | WP_092568567.1 | -
L LACD | L-Lactate + 2 Ferricytochrome c -> Pyruvate + 2 Ferrocytochrome c C42H53FeN8O6S2 | cytosol | - | WP_092568724.1 | -
Pyruvate flavodoxin oxidoreductase | CoA + H+ + Pyruvate + Flavodoxin (oxidized) - obsolete -> Acetyl-CoA + CO2 + Flavodoxin (reduced) - obsolete | cytosol | 1.2.7.-, 1.2.7.1 | (WP_092568926.1 and WP_092570082.1) or (WP_092569843.1 and WP_092570082.1) | -
Oxaloacetate decarboxylase | H+ + Oxaloacetate -> CO2 + Pyruvate | cytosol | 4.1.1.3 | WP_092567873.1 or WP_092569458.1 or (WP_092568426.1 and WP_092568427.1 and WP_092568428.1) | -
Alcohol dehydrogenase  reverse rxn  acetaldehyde   ethanol | Acetaldehyde + H+ + NADH -> Ethanol + NAD+ | cytosol | 1.1.1.71 | WP_092568013.1 | -
Alcohol dehydrogenase (ethanol) | Ethanol + NAD+ <-> Acetaldehyde + H+ + NADH | cytosol | 1.1.1.71 | WP_092568013.1 or WP_092568567.1 | -

Genes: WP_092569863.1, WP_092568284.1, WP_092569879.1, WP_092568013.1, WP_092568567.1, WP_092568724.1, WP_092567873.1, WP_092569458.1, WP_092568426.1, WP_092568427.1, WP_092568428.1, WP_092568926.1, WP_092570082.1, WP_092569843.1, WP_092569861.1

Subsystem: Pyruvate metabolism